Organism: Shimia gijangensis. Proteins placed by automatic annotation (unreviewed entries).

Sub-pathway: protoheme from protoporphyrin-IX
Step 1 of 1: protoporphyrin ferrochelatase (EC 4.98.1.1); coproporphyrin ferrochelatase (EC 4.99.1.9). Genes: hemH (SAMN05444000_11438, A0A1M6MPC1)
  heme b + 2 H(+) = protoporphyrin IX + Fe(2+) [RHEA:22584]
  Fe-coproporphyrin III + 2 H(+) = coproporphyrin III + Fe(2+) [RHEA:49572]

Pathway: protoheme biosynthesis (porphyrin-containing compound metabolism) in Shimia gijangensis.
